Organism: Paenirhodobacter huangdaonensis. Proteins placed by automatic annotation (unreviewed entries).

Sub-pathway: FMN from riboflavin (ATP route)
Step 1 of 1: riboflavin kinase (EC 2.7.1.26); FAD synthase (EC 2.7.7.2). Genes: EOW66_01935 (A0A3S3PHA2)
  riboflavin + ATP = FMN + ADP + H(+) [RHEA:14357]
  FMN + ATP + H(+) = FAD + diphosphate [RHEA:17237]

Pathway: FMN biosynthesis (cofactor biosynthesis) in Paenirhodobacter huangdaonensis.
